Tetrahydrofolate biosynthesis in Ideonella livida

Class: Cofactor biosynthesis. Proteins placed by automatic annotation (unreviewed entries).

Sub-pathway: 7,8-dihydrofolate from 2-amino-4-hydroxy-6-hydroxymethyl-7,8-dihydropteridine diphosphate and 4-aminobenzoate
Step 1 of 2: dihydropteroate synthase (EC 2.5.1.15). Genes: folP (G3A44_00200, A0A7C9PEH2)
  (7,8-dihydropterin-6-yl)methyl diphosphate + 4-aminobenzoate = 7,8-dihydropteroate + diphosphate [RHEA:19949]
Step 2 of 2: tetrahydrofolate synthase (EC 6.3.2.17); dihydrofolate synthase (EC 6.3.2.12). Genes: folC (G3A44_13165, A0A7C9TJP0)
  (6S)-5,6,7,8-tetrahydrofolyl-(gamma-L-Glu)(n) + L-glutamate + ATP = (6S)-5,6,7,8-tetrahydrofolyl-(gamma-L-Glu)(n+1) + ADP + phosphate + H(+) [RHEA:10580]
  7,8-dihydropteroate + L-glutamate + ATP = 7,8-dihydrofolate + ADP + phosphate + H(+) [RHEA:23584]
  10-formyltetrahydrofolyl-(gamma-L-Glu)(n) + L-glutamate + ATP = 10-formyltetrahydrofolyl-(gamma-L-Glu)(n+1) + ADP + phosphate + H(+) [RHEA:51904]
  (6R)-5,10-methylenetetrahydrofolyl-(gamma-L-Glu)(n) + L-glutamate + ATP = (6R)-5,10-methylenetetrahydrofolyl-(gamma-L-Glu)(n+1) + ADP + phosphate + H(+) [RHEA:51912]

Sub-pathway: 5,6,7,8-tetrahydrofolate from 7,8-dihydrofolate
Step 1 of 1: dihydrofolate reductase (EC 1.5.1.3). Genes: G3A44_19310 (A0A7C9TP62)
  (6S)-5,6,7,8-tetrahydrofolate + NADP(+) = 7,8-dihydrofolate + NADPH + H(+) [RHEA:15009]

Not placed at a step:
Other members. Genes: folK (G3A44_10955, A0A7C9TKF0)
